Pathway: Tyrosine metabolism - Sinorhizobium garamanticum
KEGG pathway egi00350
Organism: Sinorhizobium garamanticum (Prokaryotes > Bacteria > Alphaproteobacteria > Sinorhizobium)
Projected from a reference pathway through KEGG orthologs, so not all of it need apply to this organism.
Class: Metabolism > Amino acid metabolism

[Tyrosine degradation, tyrosine => homogentisate (module M00044, complete in this genome)]
(1) L-Tyrosine <=> 3-(4-Hydroxyphenyl)pyruvate. L-Tyrosine + 2-Oxoglutarate <=> 3-(4-Hydroxyphenyl)pyruvate + L-Glutamate (R00734, EC 2.6.1.1, 2.6.1.57, 2.6.1.9). Catalysed by aspartate aminotransferase: PZN02_001301, PZN02_002377, PZN02_004502, PZN02_005972; histidinol-phosphate aminotransferase: PZN02_000070, hisC (PZN02_001321), hisC (PZN02_001894), hisC (PZN02_006400); aromatic-amino-acid transaminase: tatA (PZN02_000917).
(2) 3-(4-Hydroxyphenyl)pyruvate => Homogentisate. 3-(4-Hydroxyphenyl)pyruvate + Oxygen <=> Homogentisate + CO2 (R02521, EC 1.13.11.27). Catalysed by 4-hydroxyphenylpyruvate dioxygenase: hppD (PZN02_001614).
(3) Homogentisate => 4-Maleylacetoacetate. Homogentisate + Oxygen <=> 4-Maleylacetoacetate (R02519, EC 1.13.11.5). Catalysed by homogentisate 1,2-dioxygenase: hmgA (PZN02_001617).
(4) 4-Maleylacetoacetate <=> 4-Fumarylacetoacetate (R03181, EC 5.2.1.2). Catalysed by maleylacetoacetate isomerase: maiA (PZN02_001619).
(5) 4-Fumarylacetoacetate => Acetoacetate + Fumarate. Acetoacetate + Fumarate <=> 4-Fumarylacetoacetate + H2O (R01364, EC 3.7.1.2). Catalysed by fumarylacetoacetate (FAA) hydrolase: PZN02_001618.

[Further reactions]
- 3,4-Dihydroxy-L-phenylalanine => Dopamine. 3,4-Dihydroxy-L-phenylalanine <=> Dopamine + CO2 (R02080, EC 4.1.1.28). Catalysed by aromatic-L-amino-acid/L-tryptophan decarboxylase: PZN02_001236.
- L-Tyrosine => Tyramine. L-Tyrosine <=> Tyramine + CO2 (R00736, EC 4.1.1.28). Catalysed by aromatic-L-amino-acid/L-tryptophan decarboxylase: PZN02_001236.
- 3-Fumarylpyruvate => Pyruvate + Fumarate. 3-Fumarylpyruvate + H2O <=> Fumarate + Pyruvate (R01085, EC 3.7.1.20). Catalysed by fumarylpyruvate hydrolase: PZN02_003192, PZN02_004764.
- 2,4-Dihydroxyhept-2-enedioate => Succinate semialdehyde. Succinate semialdehyde + Pyruvate <=> 2,4-Dihydroxyhept-2-enedioate (R01647, EC 4.1.2.52). Catalysed by 4-hydroxy-2-oxoheptanedioate aldolase: PZN02_001234.
- Succinate semialdehyde => Succinate. Succinate semialdehyde + NAD+ + H2O <=> Succinate + NADH + H+ (R00713, EC 1.2.1.16). Catalysed by succinate-semialdehyde dehydrogenase / glutarate-semialdehyde dehydrogenase: gabD (PZN02_001235), PZN02_004052, PZN02_005000.
- Succinate semialdehyde => Succinate. Succinate semialdehyde + NADP+ + H2O <=> Succinate + NADPH + H+ (R00714, EC 1.2.1.16, 1.2.1.79). Catalysed by succinate-semialdehyde dehydrogenase / glutarate-semialdehyde dehydrogenase: gabD, PZN02_004052, PZN02_005000.
- 3,4-Dihydroxyphenylethyleneglycol <=> 3,4-Dihydroxymandelaldehyde. 3,4-Dihydroxyphenylethyleneglycol + NAD+ <=> 3,4-Dihydroxymandelaldehyde + NADH + H+ (R04880, EC 1.1.1.1). Catalysed by alcohol dehydrogenase: PZN02_000156; S-(hydroxymethyl)glutathione dehydrogenase / alcohol dehydrogenase: PZN02_001151, PZN02_001961, PZN02_003724, PZN02_004162; alcohol dehydrogenase, propanol-preferring: PZN02_000156, PZN02_005175.

[Modules complete in this genome]
- Tyrosine degradation, tyrosine => homogentisate (M00044)
